Glutathione metabolism - Kushneria marisflavi
KEGG pathway kma00480
Organism: Kushneria marisflavi (Prokaryotes > Bacteria > other Gammaproteobacteria > Kushneria)
Genes are placed on KEGG's reference pathway by orthology. The organism may not use every step.
Class: Metabolism > Metabolism of other amino acids

Glutathione biosynthesis, glutamate => glutathione (module M00118, complete in this genome)
1) L-Glutamate => gamma-L-Glutamyl-L-cysteine. ATP + L-Glutamate + L-Cysteine <=> ADP + Orthophosphate + gamma-L-Glutamyl-L-cysteine (R00894, EC 6.3.2.2). Catalysed by glutamate---cysteine ligase: B9H00_13695.
2) gamma-L-Glutamyl-L-cysteine => Glutathione. ATP + gamma-L-Glutamyl-L-cysteine + Glycine <=> ADP + Orthophosphate + Glutathione (R00497, EC 6.3.2.3). Catalysed by glutathione synthase: B9H00_07950.

Further reactions
  5-Oxoproline => L-Glutamate. ATP + 5-Oxoproline + 2 H2O <=> ADP + Orthophosphate + L-Glutamate (R00251, EC 3.5.2.9). Catalysed by 5-oxoprolinase (ATP-hydrolysing) subunit A: B9H00_08265.
  NADPH + Glutathione disulfide => NADP+ + Glutathione. 2 Glutathione + NADP+ <=> Glutathione disulfide + NADPH + H+ (R00115, EC 1.8.1.7). Catalysed by glutathione reductase (NADPH): B9H00_00230.
  Glutathione => Cys-Gly + L-Glutamate. Glutathione + H2O <=> Cys-Gly + L-Glutamate (R00494, EC 3.4.19.13). Catalysed by gamma-glutamyltranspeptidase / glutathione hydrolase: B9H00_14885, B9H00_07410.
  Cys-Gly => Glycine + L-Cysteine. Cys-Gly + H2O <=> L-Cysteine + Glycine (R00899, EC 3.4.11.1, 3.4.11.2, 3.4.13.-). Catalysed by leucyl aminopeptidase: B9H00_05035; aminopeptidase N: B9H00_01875; dipeptidase D: B9H00_05975.
  Glutathione + L-Amino acid => (5-L-Glutamyl)-L-amino acid + Cys-Gly. Glutathione + L-Amino acid <=> Cys-Gly + (5-L-Glutamyl)-L-amino acid (R01262, EC 2.3.2.2). Catalysed by gamma-glutamyltranspeptidase / glutathione hydrolase: B9H00_14885, B9H00_07410.
  RX + Glutathione => R-S-Glutathione. RX + Glutathione <=> Halide + R-S-Glutathione (R03522, EC 2.5.1.18). Catalysed by glutathione S-transferase: B9H00_05505, B9H00_05840, B9H00_10070, B9H00_10610, B9H00_11920, B9H00_12140, B9H00_09040, B9H00_09260.
  R-S-Glutathione => R-S-Cysteinylglycine + L-Glutamate. R-S-Glutathione + H2O <=> R-S-Cysteinylglycine + L-Glutamate (R03916, EC 2.3.2.2). Catalysed by gamma-glutamyltranspeptidase / glutathione hydrolase: B9H00_14885, B9H00_07410.
  R-S-Cysteinylglycine => S-Substituted L-cysteine + Glycine. R-S-Cysteinylglycine + H2O <=> S-Substituted L-cysteine + Glycine (R04951, EC 3.4.11.1, 3.4.11.2, 3.4.13.-). Catalysed by leucyl aminopeptidase: B9H00_05035; aminopeptidase N: B9H00_01875; dipeptidase D: B9H00_05975.
  Glutathione <=> Cys-Gly + 5-Oxoproline (R11861, EC 4.3.2.7). Catalysed by glutathione-specific gamma-glutamylcyclotransferase: B9H00_12755, B9H00_13790.
  Glutathione => Glutathione disulfide. 2 Glutathione + ROOH <=> Glutathione disulfide + H2O + ROH (R12578, EC 1.11.1.27). Catalysed by glutathione-dependent peroxiredoxin: B9H00_01935.
  NADP+ => NADPH. Isocitrate + NADP+ <=> 2-Oxoglutarate + CO2 + NADPH + H+ (R00267, EC 1.1.1.42). Catalysed by isocitrate dehydrogenase: B9H00_14330, B9H00_10570.
  NADP+ => NADPH. 6-Phospho-D-gluconate + NADP+ <=> D-Ribulose 5-phosphate + CO2 + NADPH + H+ (R01528, EC 1.1.1.44). Catalysed by 6-phosphogluconate dehydrogenase: B9H00_14525, B9H00_06180.
  NADP+ => NADPH. beta-D-Glucose 6-phosphate + NADP+ <=> D-Glucono-1,5-lactone 6-phosphate + NADPH + H+ (R02736, EC 1.1.1.363, 1.1.1.49). Catalysed by glucose-6-phosphate 1-dehydrogenase: B9H00_12820, B9H00_13045.

Modules complete in this genome
  Glutathione biosynthesis, glutamate => glutathione (M00118)
